CDP-diacylglycerol biosynthesis in Oryctolagus cuniculus

Class: Phospholipid metabolism. Proteins placed by automatic annotation (unreviewed entries).

Sub-pathway: CDP-diacylglycerol from sn-glycerol 3-phosphate
Step 1 of 3: glycerol-3-phosphate 1-O-acyltransferase (EC 2.3.1.15). Genes: ENSOCUG00000007893.4 (G1SU13)
  sn-glycerol 3-phosphate + an acyl-CoA = a 1-acyl-sn-glycero-3-phosphate + CoA [RHEA:15325]
  sn-glycerol 3-phosphate + hexadecanoyl-CoA = 1-hexadecanoyl-sn-glycero-3-phosphate + CoA [RHEA:35723]
  sn-glycerol 3-phosphate + (9Z)-octadecenoyl-CoA = 1-(9Z-octadecenoyl)-sn-glycero-3-phosphate + CoA [RHEA:37199]
  dodecanoyl-CoA + sn-glycerol 3-phosphate = 1-dodecanoyl-sn-glycerol 3-phosphate + CoA [RHEA:35727]
  (9Z,12Z)-octadecadienoyl-CoA + sn-glycerol 3-phosphate = 1-(9Z,12Z)-octadecadienoyl-sn-glycero-3-phosphate + CoA [RHEA:37203]
  sn-glycerol 3-phosphate + octadecanoyl-CoA = 1-octadecanoyl-sn-glycero-3-phosphate + CoA [RHEA:37195]
  1-acyl-sn-glycero-3-phospho-(1'-sn-glycerol) + an acyl-CoA = a 1,2-diacyl-sn-glycero-3-phospho-(1'-sn-glycerol) + CoA [RHEA:33203]
Step 1 of 3: glycerol-3-phosphate 1-O-acyltransferase (EC 2.3.1.15). Genes: ENSOCUG00000007893.4 (A0A5F9CSV1)
  sn-glycerol 3-phosphate + an acyl-CoA = a 1-acyl-sn-glycero-3-phosphate + CoA [RHEA:15325]
  sn-glycerol 3-phosphate + hexadecanoyl-CoA = 1-hexadecanoyl-sn-glycero-3-phosphate + CoA [RHEA:35723]
  sn-glycerol 3-phosphate + (9Z)-octadecenoyl-CoA = 1-(9Z-octadecenoyl)-sn-glycero-3-phosphate + CoA [RHEA:37199]
  (9Z,12Z)-octadecadienoyl-CoA + sn-glycerol 3-phosphate = 1-(9Z,12Z)-octadecadienoyl-sn-glycero-3-phosphate + CoA [RHEA:37203]
  dodecanoyl-CoA + sn-glycerol 3-phosphate = 1-dodecanoyl-sn-glycerol 3-phosphate + CoA [RHEA:35727]
  sn-glycerol 3-phosphate + octadecanoyl-CoA = 1-octadecanoyl-sn-glycero-3-phosphate + CoA [RHEA:37195]
  1-acyl-sn-glycero-3-phospho-(1'-sn-glycerol) + an acyl-CoA = a 1,2-diacyl-sn-glycero-3-phospho-(1'-sn-glycerol) + CoA [RHEA:33203]
Step 3 of 3: phosphatidate cytidylyltransferase (EC 2.7.7.41). Genes: TAMM41 (G1TIZ9)
  a 1,2-diacyl-sn-glycero-3-phosphate + CTP + H(+) = a CDP-1,2-diacyl-sn-glycerol + diphosphate [RHEA:16229]
Step 3 of 3: phosphatidate cytidylyltransferase (EC 2.7.7.41). Genes: CDS1 (A0A5F9CPS9)
  a 1,2-diacyl-sn-glycero-3-phosphate + CTP + H(+) = a CDP-1,2-diacyl-sn-glycerol + diphosphate [RHEA:16229]
  1-octadecanoyl-2-(5Z,8Z,11Z,14Z-eicosatetraenoyl)-sn-glycero-3-phosphate + CTP + H(+) = 1-octadecanoyl-2-(5Z,8Z,11Z,14Z-eicosatetraenoyl)-sn-glycero-3-cytidine-5'-diphosphate + diphosphate [RHEA:45648]
  1,2-di-(5Z,8Z,11Z,14Z)-eicosatetraenoyl-sn-glycero-3-phosphate + CTP + H(+) = 1,2-di-(5Z,8Z,11Z,14Z-eicosatetraenoyl)-sn-glycero-3-cytidine-5'-diphosphate + diphosphate [RHEA:45656]
  1-hexadecanoyl-2-(5Z,8Z,11Z,14Z-eicosatetraenoyl)-sn-glycero-3-phosphate + CTP + H(+) = 1-hexadecanoyl-2-(5Z,8Z,11Z,14Z-eicosatetraenoyl)-sn-glycero-3-cytidine-5'-diphosphate + diphosphate [RHEA:45652]
  1-octadecanoyl-2-(9Z,12Z-octadecadienoyl)-sn-glycero-3-phosphate + CTP + H(+) = 1-octadecanoyl-2-(9Z,12Z-octadecadienoyl)-sn-glycero-3-cytidine-5'-diphosphate + diphosphate [RHEA:45660]
  1,2-di-(9Z-octadecenoyl)-sn-glycero-3-phosphate + CTP + H(+) = 1,2-di-(9Z-octadecenoyl)-sn-glycero-3-cytidine-5'-diphosphate + diphosphate [RHEA:45676]
  1,2-di-(9Z,12Z-octadecadienoyl)-sn-glycero-3-phosphate + CTP + H(+) = 1,2-di-(9Z,12Z-octadecadienoyl)-sn-glycero-3-cytidine-5'-diphosphate + diphosphate [RHEA:45672]
  1-octadecanoyl-2-(4Z,7Z,10Z,13Z,16Z,19Z-docosahexaenoyl)-sn-glycero-3-phosphate + CTP + H(+) = 1-octadecanoyl-2-(4Z,7Z,10Z,13Z,16Z,19Z-docosahexaenoyl)-sn-glycero-3-cytidine-5'-diphosphate + diphosphate [RHEA:45668]
  1-octadecanoyl-2-(9Z-octadecenoyl)-sn-glycero-3-phosphate + CTP + H(+) = 1-octadecanoyl-2-(9Z-octadecenoyl)-sn-glycero-3-cytidine-5'-diphosphate + diphosphate [RHEA:45664]
Step 3 of 3: phosphatidate cytidylyltransferase (EC 2.7.7.41). Genes: CDS2 (G1SDW3)
  a 1,2-diacyl-sn-glycero-3-phosphate + CTP + H(+) = a CDP-1,2-diacyl-sn-glycerol + diphosphate [RHEA:16229]
  1,2-di-(5Z,8Z,11Z,14Z)-eicosatetraenoyl-sn-glycero-3-phosphate + CTP + H(+) = 1,2-di-(5Z,8Z,11Z,14Z-eicosatetraenoyl)-sn-glycero-3-cytidine-5'-diphosphate + diphosphate [RHEA:45656]
  1,2-di-(9Z-octadecenoyl)-sn-glycero-3-phosphate + CTP + H(+) = 1,2-di-(9Z-octadecenoyl)-sn-glycero-3-cytidine-5'-diphosphate + diphosphate [RHEA:45676]
  1-hexadecanoyl-2-(5Z,8Z,11Z,14Z-eicosatetraenoyl)-sn-glycero-3-phosphate + CTP + H(+) = 1-hexadecanoyl-2-(5Z,8Z,11Z,14Z-eicosatetraenoyl)-sn-glycero-3-cytidine-5'-diphosphate + diphosphate [RHEA:45652]
  1-octadecanoyl-2-(9Z-octadecenoyl)-sn-glycero-3-phosphate + CTP + H(+) = 1-octadecanoyl-2-(9Z-octadecenoyl)-sn-glycero-3-cytidine-5'-diphosphate + diphosphate [RHEA:45664]
  1,2-di-(9Z,12Z-octadecadienoyl)-sn-glycero-3-phosphate + CTP + H(+) = 1,2-di-(9Z,12Z-octadecadienoyl)-sn-glycero-3-cytidine-5'-diphosphate + diphosphate [RHEA:45672]
  1-octadecanoyl-2-(4Z,7Z,10Z,13Z,16Z,19Z-docosahexaenoyl)-sn-glycero-3-phosphate + CTP + H(+) = 1-octadecanoyl-2-(4Z,7Z,10Z,13Z,16Z,19Z-docosahexaenoyl)-sn-glycero-3-cytidine-5'-diphosphate + diphosphate [RHEA:45668]
  1-octadecanoyl-2-(5Z,8Z,11Z,14Z-eicosatetraenoyl)-sn-glycero-3-phosphate + CTP + H(+) = 1-octadecanoyl-2-(5Z,8Z,11Z,14Z-eicosatetraenoyl)-sn-glycero-3-cytidine-5'-diphosphate + diphosphate [RHEA:45648]
  1-octadecanoyl-2-(9Z,12Z-octadecadienoyl)-sn-glycero-3-phosphate + CTP + H(+) = 1-octadecanoyl-2-(9Z,12Z-octadecadienoyl)-sn-glycero-3-cytidine-5'-diphosphate + diphosphate [RHEA:45660]
Step 3 of 3: phosphatidate cytidylyltransferase (EC 2.7.7.41). Genes: CDS1 (G1TD39)
  a 1,2-diacyl-sn-glycero-3-phosphate + CTP + H(+) = a CDP-1,2-diacyl-sn-glycerol + diphosphate [RHEA:16229]
  1-octadecanoyl-2-(9Z-octadecenoyl)-sn-glycero-3-phosphate + CTP + H(+) = 1-octadecanoyl-2-(9Z-octadecenoyl)-sn-glycero-3-cytidine-5'-diphosphate + diphosphate [RHEA:45664]
  1,2-di-(9Z-octadecenoyl)-sn-glycero-3-phosphate + CTP + H(+) = 1,2-di-(9Z-octadecenoyl)-sn-glycero-3-cytidine-5'-diphosphate + diphosphate [RHEA:45676]
  1,2-di-(5Z,8Z,11Z,14Z)-eicosatetraenoyl-sn-glycero-3-phosphate + CTP + H(+) = 1,2-di-(5Z,8Z,11Z,14Z-eicosatetraenoyl)-sn-glycero-3-cytidine-5'-diphosphate + diphosphate [RHEA:45656]
  1,2-di-(9Z,12Z-octadecadienoyl)-sn-glycero-3-phosphate + CTP + H(+) = 1,2-di-(9Z,12Z-octadecadienoyl)-sn-glycero-3-cytidine-5'-diphosphate + diphosphate [RHEA:45672]
  1-octadecanoyl-2-(9Z,12Z-octadecadienoyl)-sn-glycero-3-phosphate + CTP + H(+) = 1-octadecanoyl-2-(9Z,12Z-octadecadienoyl)-sn-glycero-3-cytidine-5'-diphosphate + diphosphate [RHEA:45660]
  1-hexadecanoyl-2-(5Z,8Z,11Z,14Z-eicosatetraenoyl)-sn-glycero-3-phosphate + CTP + H(+) = 1-hexadecanoyl-2-(5Z,8Z,11Z,14Z-eicosatetraenoyl)-sn-glycero-3-cytidine-5'-diphosphate + diphosphate [RHEA:45652]
  1-octadecanoyl-2-(4Z,7Z,10Z,13Z,16Z,19Z-docosahexaenoyl)-sn-glycero-3-phosphate + CTP + H(+) = 1-octadecanoyl-2-(4Z,7Z,10Z,13Z,16Z,19Z-docosahexaenoyl)-sn-glycero-3-cytidine-5'-diphosphate + diphosphate [RHEA:45668]
  1-octadecanoyl-2-(5Z,8Z,11Z,14Z-eicosatetraenoyl)-sn-glycero-3-phosphate + CTP + H(+) = 1-octadecanoyl-2-(5Z,8Z,11Z,14Z-eicosatetraenoyl)-sn-glycero-3-cytidine-5'-diphosphate + diphosphate [RHEA:45648]
